Cell cycle > interphase > DNA replication > elongation > DNA polymerase epsilon complex > POL2/POLE1 catalytic component
Chondrus crispus, MapMan bin assignment (Mercator4 X4, Ensembl Plants 39)

Identifier: 13.2.2.3.3.1
Parent bin: Cell cycle > interphase > DNA replication > elongation > DNA polymerase epsilon complex

Genes assigned to this bin (1):
- CHC_T00003762001 (hypothetical protein)
